Pathway: Teichoic acid biosynthesis - Cellulomonas iranensis
KEGG pathway cira00552
Organism: Cellulomonas iranensis (Prokaryotes > Bacteria > Actinomycetota > Cellulomonas)
Projected from a reference pathway through KEGG orthologs, so not all of it need apply to this organism.
Class: Metabolism > Glycan biosynthesis and metabolism

Reactions
* di-trans,poly-cis-Undecaprenyl diphosphate => di-trans,poly-cis-Undecaprenyl phosphate. di-trans,poly-cis-Undecaprenyl diphosphate + H2O <=> di-trans,poly-cis-Undecaprenyl phosphate + Orthophosphate (R05627, EC 3.6.1.27). Catalysed by undecaprenyl-diphosphatase: LFM56_07960.
* UDP-N-acetyl-D-glucosamine + di-trans,poly-cis-Undecaprenyl phosphate => N-Acetyl-alpha-D-glucosaminyl-diphospho-ditrans,octacis-undecaprenol. UDP-N-acetyl-D-glucosamine + di-trans,poly-cis-Undecaprenyl phosphate <=> N-Acetyl-alpha-D-glucosaminyl-diphospho-ditrans,octacis-undecaprenol + UMP (R12859, EC 2.7.8.33). Catalysed by UDP-GlcNAc:undecaprenyl-phosphate/decaprenyl-phosphate GlcNAc-1-phosphate transferase: LFM56_12955.
